Starch and sucrose metabolism in Burkholderia thailandensis (strain E264 / ATCC 700388 / DSM 13276 / CIP 106301)
Subsystem of Path2Models BMID000000141841, a genome-scale metabolic model of Burkholderia thailandensis (strain E264 / ATCC 700388 / DSM 13276 / CIP 106301). It holds 25 reactions and 34 genes.
The model assigns no subsystems; reactions are grouped by the KEGG pathway of their KEGG reaction, so a group may be only a fragment of its pathway. Arrows are two-way because the pipeline did not curate directions.

1. alpha-D-Glucose 6-phosphate ketol-isomerase (MNXR35757_i), EC 5.3.1.9
   beta-D-fructofuranose 6-phosphate(2-) <=> alpha-D-glucose 6-phosphate(2-)  (intracellular)
   Genes: pgi [BTH_I2132] or MetaCyc_GJMY_2133_MONOMER
   KEGG R02740

2. alpha-D-Glucose 1-phosphate 1,6-phosphomutase (MNXR34277_i), EC 5.4.2.10, 5.4.2.2, 5.4.2.5, 5.4.2.6, 5.4.2.8
   alpha-D-glucose 6-phosphate(2-) <=> alpha-D-glucose 1-phosphate(2-)  (intracellular)
   Genes: BTH_RS19795 [BTH_I1489] or MetaCyc_GJMY_1489_MONOMER
   KEGG R00959

3. UTP:alpha-D-glucose-1-phosphate uridylyltransferase (MNXR37123_i), EC 2.7.7.9
   H(+) + diphosphate(3-) + UDP-D-glucose(2-) <=> H(+) + UTP (3-) + alpha-D-glucose 1-phosphate(2-)  (intracellular)
   Genes: galU [BTH_I1363] or galU [BTH_I2634] or galU [BTH_II0699] or MetaCyc_GJMY_1363_MONOMER or MetaCyc_GJMY_2636_MONOMER or MetaCyc_GJMY_4043_MONOMER
   KEGG R00289

4. CTP:alpha-D-glucose-1-phosphate cytidylyltransferase (MNXR33817_i), EC 2.7.7.33
   H(+) + diphosphate(3-) + CDP-D-glucose(2-) <=> H(+) + CTP(3-) + alpha-D-glucose 1-phosphate(2-)  (intracellular)
   Genes: rfbF [BTH_II1984] or MetaCyc_GJMY_5327_MONOMER
   KEGG R00956

5. 1,4-alpha-D-Glucan:orthophosphate alpha-D-glucosyltransferase (MNXR59323_i), EC 2.4.1.1
   linear maltodextrin + alpha-D-glucose 1-phosphate(2-) <=> starch + phosphate  (intracellular)
   Genes: glgP [BTH_II0941]
   KEGG R02111, R06185

6. 1,4-alpha-D-Glucan:1,4-alpha-D-glucan 6-alpha-D-(1,4-alpha-D-glucano)-transferase (MNXR59322_i), EC 2.4.1.18
   linear maltodextrin <=> starch  (intracellular)
   Genes: glgB [BTH_II0939]
   KEGG R02110, R06186

7. 1,4-alpha-D-Glucan glucohydrolase (MNXR14893_i), EC 3.2.1.10, 3.2.1.3
   starch + H2O <=> starch + alpha-D-glucose  (intracellular)
   Genes: BTH_RS01105 [BTH_II0213]
   KEGG R01790, R01791

8. R09995 (MNXR61295_i)
   alpha,alpha-trehalose <=> starch  (intracellular)
   Genes: glgX [BTH_II0938]
   KEGG R09995

9. ATP:alpha-D-glucose 6-phosphotransferase (MNXR14890_i), EC 2.7.1.1, 2.7.1.2
   H(+) + alpha-D-glucose 6-phosphate(2-) + ADP <=> ATP + alpha-D-glucose  (intracellular)
   Genes: BTH_RS20115 [BTH_I1550]
   KEGG R01786

10. D-Glucoside glucohydrolase (MNXR59493_i), EC 3.2.1.21
   H2O + D-glucoside <=> a primary alcohol + alpha-D-glucose  (intracellular)
   Genes: BTH_RS03770 [BTH_II0723]
   KEGG R03527

11. alpha-D-Glucose 6-phosphate phosphohydrolase (MNXR14892_i), EC 3.1.3.9
   H2O + alpha-D-glucose 6-phosphate(2-) <=> phosphate + alpha-D-glucose  (intracellular)
   Genes: BTH_RS20115 [BTH_I1550]
   KEGG R01788

12. ATP:alpha-D-glucose-1-phosphate adenylyltransferase (MNXR33815_i), EC 2.7.7.27
   H(+) + ATP + alpha-D-glucose 1-phosphate(2-) <=> diphosphate(3-) + ADP-D-glucose  (intracellular)
   KEGG R00948

13. ADP-glucose:1,4-alpha-D-glucan 4-alpha-D-glucosyltransferase (MNXR59368_i), EC 2.4.1.21
   linear maltodextrin + ADP <=> ADP-D-glucose + linear maltodextrin  (intracellular)
   Genes: glgA [BTH_II0940]
   KEGG R02421, R06049

14. UDPglucose:D-glucose-6-phosphate 1-alpha-D-glucosyltransferase (MNXR59394_i), EC 2.4.1.15
   H(+) + UDP + alpha,alpha-trehalose 6-phosphate(2-) <=> alpha-D-glucose 6-phosphate(2-) + UDP-D-glucose(2-)  (intracellular)
   Genes: otsA [BTH_I0900] or otsA [BTH_I1753] or MetaCyc_GJMY_900_MONOMER or MetaCyc_GJMY_1753_MONOMER
   KEGG R02737, R06226

15. UDP-glucose:NAD+ 6-oxidoreductase (MNXR24865_i), EC 1.1.1.22
   H2O + UDP-D-glucose(2-) + 2 NAD(+) <=> 3 H(+) + 2 NADH(2-) + UDP-alpha-D-glucuronate(3-)  (intracellular)
   Genes: BTH_RS20575 [BTH_I1642] or BTH_RS02840 [BTH_II0544] or MetaCyc_GJMY_3888_MONOMER or MetaCyc_GJMY_1642_MONOMER
   KEGG R00286

16. UDP-glucose:glycogen 4-alpha-D-glucosyltransferase (MNXR59419_i), EC 2.4.1.12
   UDP + Cellulose <=> UDP-D-glucose(2-) + Cellulose  (intracellular)
   Genes: bcsA [BTH_II0797]
   KEGG R02889, R06023

17. 1,4-beta-D-Glucan glucohydrolase (MNXR35780_i), EC 3.2.1.21
   H2O + Cellulose <=> beta-D-glucose + Cellulose  (intracellular)
   Genes: BTH_RS03770 [BTH_II0723]
   KEGG R02887, R06077

18. cellobiose glucohydrolase (MNXR14507_i), EC 3.2.1.21
   H2O + cellobiose <=> 2 beta-D-glucose  (intracellular)
   Genes: BTH_RS03770 [BTH_II0723]
   KEGG R00026

19. 1,4-(1,3;1,4)-beta-D-Glucan 4-glucanohydrolase (MNXR35779_i), EC 3.2.1.4, 3.2.1.91
   H2O + Cellulose <=> cellobiose + Cellulose  (intracellular)
   Genes: bcsZ [BTH_II0792]
   KEGG R02886

20. ATP:D-fructose 6-phosphotransferase (MNXR35952_i), EC 2.7.1.1, 2.7.1.4
   H(+) + ADP + beta-D-fructofuranose 6-phosphate(2-) <=> beta-D-fructofuranose + ATP  (intracellular)
   Genes: BTH_RS13705 [BTH_I0298] or BTH_RS15725 [BTH_I0693] or MetaCyc_GJMY_298_MONOMER
   KEGG R00760, R00867

21. Trehalose-6-phosphate phosphohydrolase (MNXR5121_i), EC 3.1.3.12
   H2O + alpha,alpha-trehalose 6-phosphate(2-) <=> alpha,alpha-trehalose + phosphate  (intracellular)
   Genes: otsB [BTH_I1752] or MetaCyc_GJMY_1752_MONOMER
   KEGG R02778, R06228

22. alpha,alpha-trehalose glucohydrolase (MNXR5123_i), EC 3.2.1.28
   alpha,alpha-trehalose + H2O <=> 2 D-glucopyranose  (intracellular)
   Genes: treA [BTH_II1752]
   KEGG R00010, R06103

23. Sucrose:2,1-beta-D-fructan 1-beta-D-fructosyltransferase (MNXR36154_i), EC 2.4.1.10
   sucrose + Levan <=> D-glucopyranose + Levan  (intracellular)
   Genes: BTH_RS09590 [BTH_II1872]
   KEGG R05140, R06079

24. 2,6-beta-D-Fructan fructanohydrolase (MNXR36197_i), EC 3.2.1.65
   H2O + Levan <=> Levan  (intracellular)
   Genes: BTH_RS09595 [BTH_II1873]
   KEGG R05624, R06206

25. beta-D-Glucose 1-phosphate 1,6-phosphomutase (MNXR6562_i), EC 5.4.2.6
   beta-D-glucose 1-phosphate(2-) <=> beta-D-glucose 6-phosphate(2-)  (intracellular)
   KEGG R02728

Genes: pgi, MetaCyc_GJMY_2133_MONOMER, BTH_RS19795, MetaCyc_GJMY_1489_MONOMER, BTH_RS20115, galU, MetaCyc_GJMY_1363_MONOMER, MetaCyc_GJMY_2636_MONOMER, MetaCyc_GJMY_4043_MONOMER, BTH_RS20575, BTH_RS02840, MetaCyc_GJMY_3888_MONOMER, MetaCyc_GJMY_1642_MONOMER, BTH_RS13705, BTH_RS15725, MetaCyc_GJMY_298_MONOMER, BTH_RS03770, bcsZ, bcsA, rfbF, MetaCyc_GJMY_5327_MONOMER, otsA, MetaCyc_GJMY_900_MONOMER, MetaCyc_GJMY_1753_MONOMER, glgB, otsB, MetaCyc_GJMY_1752_MONOMER, treA, BTH_RS01105, glgP, BTH_RS09590, glgA, BTH_RS09595, glgX